Organism: Cryobacterium gelidum. Proteins placed by automatic annotation (unreviewed entries).

Member: pyridoxal 5'-phosphate synthase (glutamine hydrolyzing) (EC 4.3.3.6). Genes: pdxS (E3T50_12315, A0A4R9ATR2)
  aldehydo-D-ribose 5-phosphate + D-glyceraldehyde 3-phosphate + L-glutamine = pyridoxal 5'-phosphate + L-glutamate + phosphate + 3 H2O + H(+) [RHEA:31507]
Member: pyridoxal 5'-phosphate synthase (glutamine hydrolyzing) (EC 4.3.3.6); glutaminase (EC 3.5.1.2). Genes: pdxT (E3T50_12320, A0A4R9AUX7)
  aldehydo-D-ribose 5-phosphate + D-glyceraldehyde 3-phosphate + L-glutamine = pyridoxal 5'-phosphate + L-glutamate + phosphate + 3 H2O + H(+) [RHEA:31507]
  L-glutamine + H2O = L-glutamate + NH4(+) [RHEA:15889]

Pathway: pyridoxal 5'-phosphate biosynthesis (cofactor biosynthesis) in Cryobacterium gelidum.
